# Vancomycin resistance - Sulfurimonas diazotrophicus
KEGG pathway sdiz01502
Organism: Sulfurimonas diazotrophicus (Prokaryotes > Bacteria > Campylobacterota > Sulfurimonas)
Projected from a reference pathway through KEGG orthologs, so not all of it need apply to this organism.
Only part of this genome's gene assignments is listed here.
Class: Human Diseases > Drug resistance: antimicrobial

[Genes]
  mraY (WCY31_02185): phospho-N-acetylmuramoyl-pentapeptide-transferase [K01000; EC 2.7.8.13]
  murF (WCY31_04275): UDP-N-acetylmuramoyl-tripeptide--D-alanyl-D-alanine ligase [K01929; EC 6.3.2.10]
  murG (WCY31_02060): UDP-N-acetylglucosamine--N-acetylmuramyl-(pentapeptide) pyrophosphoryl-undecaprenol N-acetylglucosamine transferase [K02563; EC 2.4.1.227]
